S-adenosyl-L-methionine biosynthesis in Porphyromonas gingivicanis

Class: Amino-acid biosynthesis. Proteins placed by automatic annotation (unreviewed entries).

Sub-pathway: S-adenosyl-L-methionine from L-methionine
Step 1 of 1: methionine adenosyltransferase (EC 2.5.1.6). Genes: metK (HQ36_03255, A0A0A2GBY8)
  L-methionine + ATP + H2O = S-adenosyl-L-methionine + phosphate + diphosphate [RHEA:21080]
